Ascorbate and aldarate metabolism in Brugia malayi
Subsystem of Path2Models BMID000000141115, a genome-scale metabolic model of Brugia malayi. It holds 4 reactions and 3 genes.
The model assigns no subsystems; reactions are grouped by the KEGG pathway of their KEGG reaction, so a group may be only a fragment of its pathway. Arrows are two-way because the pipeline did not curate directions.

1. 2,5-dioxopentanoate:NADP+ 5-oxidoreductase, EC 1.2.1.-, 1.2.1.26, 1.2.1.3
   H2O + NADP(+) + 2,5-dioxopentanoate <-> 2 H(+) + 2-oxoglutarate + NADPH  (intracellular)
   Genes: Bm5599
   KEGG R00264

2. UDP-glucose:NAD+ 6-oxidoreductase, EC 1.1.1.22
   H2O + UDP-D-glucose(2-) + 2 NAD(+) <-> 3 H(+) + 2 NADH(2-) + UDP-alpha-D-glucuronate(3-)  (intracellular)
   Genes: Bma-sqv-4
   KEGG R00286

3. D-Glucuronolactone:NAD+ oxidoreductase, EC 1.2.1.3
   3 H(+) + NADH(2-) + D-glucarate <-> D-glucurono-6,3-lactone + 2 H2O + NAD(+)  (intracellular)
   Genes: Bm5599
   KEGG R02957

4. UDP-glucuronate glucuronohydrolase, EC 2.4.1.17, 3.2.1.-
   H2O + UDP-alpha-D-glucuronate(3-) <-> H(+) + UDP + D-glucopyranuronate  (intracellular)
   Genes: Bm17378
   KEGG R08615